Organism: Glycine max
Source: PlantRegMap (part 4 of 8)
Method: promoter scan with the factor's binding motif, no further support

Genes with the motif in their promoter, continued:
Glyma.08G178400 Glyma.08G178600 Glyma.08G178700 Glyma.08G178900 Glyma.08G179000 Glyma.08G179700 Glyma.08G179800 Glyma.08G179900 Glyma.08G181400 Glyma.08G181600 Glyma.08G182500 Glyma.08G182800 Glyma.08G183100 Glyma.08G183300 Glyma.08G183400 Glyma.08G183600 Glyma.08G183700 Glyma.08G183800 Glyma.08G184500 Glyma.08G185300 Glyma.08G185700 Glyma.08G185800 Glyma.08G186100 Glyma.08G186200 Glyma.08G186300
Glyma.08G186700 Glyma.08G186900 Glyma.08G187100 Glyma.08G187200 Glyma.08G187500 Glyma.08G187700 Glyma.08G188200 Glyma.08G188400 Glyma.08G188700 Glyma.08G188800 Glyma.08G189600 Glyma.08G189900 Glyma.08G190300 Glyma.08G190600 Glyma.08G190900 Glyma.08G191300 Glyma.08G192100 Glyma.08G192800 Glyma.08G192900 Glyma.08G193300 Glyma.08G193500 Glyma.08G194100 Glyma.08G194200 Glyma.08G194500 Glyma.08G194800
Glyma.08G195200 Glyma.08G195600 Glyma.08G196100 Glyma.08G196400 Glyma.08G196700 Glyma.08G197000 Glyma.08G197400 Glyma.08G197500 Glyma.08G198100 Glyma.08G199500 Glyma.08G199600 Glyma.08G199800 Glyma.08G200100 Glyma.08G200400 Glyma.08G200500 Glyma.08G201100 Glyma.08G201200 Glyma.08G201300 Glyma.08G201600 Glyma.08G201900 Glyma.08G202000 Glyma.08G202100 Glyma.08G202700 Glyma.08G202900 Glyma.08G203600
Glyma.08G203700 Glyma.08G204200 Glyma.08G204400 Glyma.08G205000 Glyma.08G205500 Glyma.08G205600 Glyma.08G205800 Glyma.08G206000 Glyma.08G206800 Glyma.08G207400 Glyma.08G207500 Glyma.08G207800 Glyma.08G208100 Glyma.08G208300 Glyma.08G208500 Glyma.08G209100 Glyma.08G209200 Glyma.08G209500 Glyma.08G209700 Glyma.08G209900 Glyma.08G210300 Glyma.08G210500 Glyma.08G210800 Glyma.08G210900 Glyma.08G211000
Glyma.08G211400 Glyma.08G211600 Glyma.08G212000 Glyma.08G212600 Glyma.08G212800 Glyma.08G213200 Glyma.08G213400 Glyma.08G213600 Glyma.08G214000 Glyma.08G214100 Glyma.08G214400 Glyma.08G214800 Glyma.08G215500 Glyma.08G215800 Glyma.08G216100 Glyma.08G216200 Glyma.08G216500 Glyma.08G216900 Glyma.08G217200 Glyma.08G217400 Glyma.08G217600 Glyma.08G218600 Glyma.08G219800 Glyma.08G219900 Glyma.08G220000
Glyma.08G220400 Glyma.08G220900 Glyma.08G221300 Glyma.08G221800 Glyma.08G222000 Glyma.08G222400 Glyma.08G222700 Glyma.08G222800 Glyma.08G223000 Glyma.08G223400 Glyma.08G223500 Glyma.08G223600 Glyma.08G223800 Glyma.08G224200 Glyma.08G224500 Glyma.08G224600 Glyma.08G224800 Glyma.08G224900 Glyma.08G225000 Glyma.08G226900 Glyma.08G227000 Glyma.08G227200 Glyma.08G227300 Glyma.08G227400 Glyma.08G227700
Glyma.08G228100 Glyma.08G229000 Glyma.08G229700 Glyma.08G230200 Glyma.08G230300 Glyma.08G230400 Glyma.08G230500 Glyma.08G230700 Glyma.08G230800 Glyma.08G230900 Glyma.08G231400 Glyma.08G231600 Glyma.08G232400 Glyma.08G232600 Glyma.08G232800 Glyma.08G233300 Glyma.08G233700 Glyma.08G233800 Glyma.08G234300 Glyma.08G234600 Glyma.08G234800 Glyma.08G236300 Glyma.08G237000 Glyma.08G238400 Glyma.08G238500
Glyma.08G238600 Glyma.08G238700 Glyma.08G238800 Glyma.08G238900 Glyma.08G239000 Glyma.08G239100 Glyma.08G239200 Glyma.08G239300 Glyma.08G239900 Glyma.08G240500 Glyma.08G241100 Glyma.08G241200 Glyma.08G241300 Glyma.08G241400 Glyma.08G241600 Glyma.08G241800 Glyma.08G242000 Glyma.08G242200 Glyma.08G242700 Glyma.08G243100 Glyma.08G244000 Glyma.08G244300 Glyma.08G244900 Glyma.08G245000 Glyma.08G245200
Glyma.08G245300 Glyma.08G245600 Glyma.08G245700 Glyma.08G245800 Glyma.08G246000 Glyma.08G246100 Glyma.08G246200 Glyma.08G246300 Glyma.08G246400 Glyma.08G246500 Glyma.08G247100 Glyma.08G247400 Glyma.08G247500 Glyma.08G248400 Glyma.08G248500 Glyma.08G248600 Glyma.08G249200 Glyma.08G249300 Glyma.08G249400 Glyma.08G249700 Glyma.08G249800 Glyma.08G250200 Glyma.08G251300 Glyma.08G251900 Glyma.08G252000
Glyma.08G252600 Glyma.08G252900 Glyma.08G253000 Glyma.08G253400 Glyma.08G253900 Glyma.08G254000 Glyma.08G254100 Glyma.08G254700 Glyma.08G255300 Glyma.08G255800 Glyma.08G256000 Glyma.08G256100 Glyma.08G256400 Glyma.08G256700 Glyma.08G257200 Glyma.08G257300 Glyma.08G258600 Glyma.08G258800 Glyma.08G258900 Glyma.08G259800 Glyma.08G259900 Glyma.08G260000 Glyma.08G260100 Glyma.08G260800 Glyma.08G261500
Glyma.08G261600 Glyma.08G261900 Glyma.08G262200 Glyma.08G262300 Glyma.08G262400 Glyma.08G262600 Glyma.08G262800 Glyma.08G263300 Glyma.08G263600 Glyma.08G263800 Glyma.08G264100 Glyma.08G264400 Glyma.08G264700 Glyma.08G264800 Glyma.08G265600 Glyma.08G265700 Glyma.08G265800 Glyma.08G265900 Glyma.08G266800 Glyma.08G266900 Glyma.08G267000 Glyma.08G267200 Glyma.08G267700 Glyma.08G268300 Glyma.08G268500
Glyma.08G269100 Glyma.08G269900 Glyma.08G270700 Glyma.08G270800 Glyma.08G270900 Glyma.08G271300 Glyma.08G271400 Glyma.08G271800 Glyma.08G272700 Glyma.08G273300 Glyma.08G273500 Glyma.08G274000 Glyma.08G274400 Glyma.08G275200 Glyma.08G275900 Glyma.08G276300 Glyma.08G276900 Glyma.08G278800 Glyma.08G279100 Glyma.08G280000 Glyma.08G280600 Glyma.08G280900 Glyma.08G281100 Glyma.08G281200 Glyma.08G281300
Glyma.08G281400 Glyma.08G281600 Glyma.08G282000 Glyma.08G282100 Glyma.08G282300 Glyma.08G282500 Glyma.08G282700 Glyma.08G282900 Glyma.08G283200 Glyma.08G283300 Glyma.08G283500 Glyma.08G283600 Glyma.08G283700 Glyma.08G284100 Glyma.08G284600 Glyma.08G284800 Glyma.08G284900 Glyma.08G285000 Glyma.08G285100 Glyma.08G285400 Glyma.08G285600 Glyma.08G285800 Glyma.08G286200 Glyma.08G286500 Glyma.08G287000
Glyma.08G287300 Glyma.08G288600 Glyma.08G288800 Glyma.08G289200 Glyma.08G290100 Glyma.08G290300 Glyma.08G290800 Glyma.08G290900 Glyma.08G291000 Glyma.08G291200 Glyma.08G291600 Glyma.08G291700 Glyma.08G292100 Glyma.08G292200 Glyma.08G292400 Glyma.08G293100 Glyma.08G293300 Glyma.08G293900 Glyma.08G294300 Glyma.08G294500 Glyma.08G295000 Glyma.08G295200 Glyma.08G295400 Glyma.08G295600 Glyma.08G295700
Glyma.08G297200 Glyma.08G297300 Glyma.08G297900 Glyma.08G298500 Glyma.08G298800 Glyma.08G299200 Glyma.08G299400 Glyma.08G299500 Glyma.08G300100 Glyma.08G300400 Glyma.08G301600 Glyma.08G301800 Glyma.08G301900 Glyma.08G302000 Glyma.08G302800 Glyma.08G303000 Glyma.08G303200 Glyma.08G303500 Glyma.08G303800 Glyma.08G303900 Glyma.08G304100 Glyma.08G304400 Glyma.08G305100 Glyma.08G305600 Glyma.08G306000
Glyma.08G306600 Glyma.08G308200 Glyma.08G308300 Glyma.08G308900 Glyma.08G309200 Glyma.08G309600 Glyma.08G310500 Glyma.08G311300 Glyma.08G311400 Glyma.08G311500 Glyma.08G311900 Glyma.08G312300 Glyma.08G312400 Glyma.08G312600 Glyma.08G312700 Glyma.08G313600 Glyma.08G314900 Glyma.08G315200 Glyma.08G315800 Glyma.08G315900 Glyma.08G316000 Glyma.08G316200 Glyma.08G316500 Glyma.08G317500 Glyma.08G318100
Glyma.08G318200 Glyma.08G318400 Glyma.08G318700 Glyma.08G318900 Glyma.08G319300 Glyma.08G319500 Glyma.08G319700 Glyma.08G319800 Glyma.08G319900 Glyma.08G320100 Glyma.08G320500 Glyma.08G320700 Glyma.08G321100 Glyma.08G321300 Glyma.08G321800 Glyma.08G322900 Glyma.08G323400 Glyma.08G323500 Glyma.08G323600 Glyma.08G323800 Glyma.08G324600 Glyma.08G324700 Glyma.08G324800 Glyma.08G325000 Glyma.08G326100
Glyma.08G326200 Glyma.08G326300 Glyma.08G326600 Glyma.08G327200 Glyma.08G327500 Glyma.08G327600 Glyma.08G327800 Glyma.08G327900 Glyma.08G328000 Glyma.08G328600 Glyma.08G328700 Glyma.08G329000 Glyma.08G330900 Glyma.08G331000 Glyma.08G331300 Glyma.08G331600 Glyma.08G331700 Glyma.08G332000 Glyma.08G332300 Glyma.08G332600 Glyma.08G332800 Glyma.08G332900 Glyma.08G333300 Glyma.08G333500 Glyma.08G333600
Glyma.08G334400 Glyma.08G335000 Glyma.08G335300 Glyma.08G335600 Glyma.08G336100 Glyma.08G337100 Glyma.08G337400 Glyma.08G337700 Glyma.08G337800 Glyma.08G338000 Glyma.08G338300 Glyma.08G339600 Glyma.08G339700 Glyma.08G339800 Glyma.08G339900 Glyma.08G340300 Glyma.08G340400 Glyma.08G340600 Glyma.08G340800 Glyma.08G341700 Glyma.08G341900 Glyma.08G342100 Glyma.08G342300 Glyma.08G342400 Glyma.08G342500
Glyma.08G342800 Glyma.08G343300 Glyma.08G343500 Glyma.08G343700 Glyma.08G344600 Glyma.08G345300 Glyma.08G345400 Glyma.08G345800 Glyma.08G346100 Glyma.08G346200 Glyma.08G346300 Glyma.08G346700 Glyma.08G347300 Glyma.08G348000 Glyma.08G348200 Glyma.08G348400 Glyma.08G348700 Glyma.08G349200 Glyma.08G349800 Glyma.08G350200 Glyma.08G350900 Glyma.08G351100 Glyma.08G352900 Glyma.08G353200 Glyma.08G353400
Glyma.08G353700 Glyma.08G353900 Glyma.08G354000 Glyma.08G354600 Glyma.08G355100 Glyma.08G355300 Glyma.08G355800 Glyma.08G356000 Glyma.08G356100 Glyma.08G356700 Glyma.08G356800 Glyma.08G357200 Glyma.08G358000 Glyma.08G358500 Glyma.08G358600 Glyma.08G358700 Glyma.08G359000 Glyma.08G359100 Glyma.08G359600 Glyma.08G359700 Glyma.08G360200 Glyma.08G360300 Glyma.08G360500 Glyma.08G361500 Glyma.08G361700
Glyma.08G361800 Glyma.08G362300 Glyma.08G362400 Glyma.08G363000 Glyma.08G363200 Glyma.08G363300 Glyma.08G363400 Glyma.08G364800 Glyma.08G365100 Glyma.08G365400 Glyma.08G366100 Glyma.08G366400 Glyma.09G000500 Glyma.09G000800 Glyma.09G001700 Glyma.09G001900 Glyma.09G002200 Glyma.09G002300 Glyma.09G002400 Glyma.09G002800 Glyma.09G002900 Glyma.09G003500 Glyma.09G003600 Glyma.09G004100 Glyma.09G004200
Glyma.09G005500 Glyma.09G005600 Glyma.09G006700 Glyma.09G007100 Glyma.09G007400 Glyma.09G007600 Glyma.09G007900 Glyma.09G008000 Glyma.09G008200 Glyma.09G008700 Glyma.09G008900 Glyma.09G009200 Glyma.09G009700 Glyma.09G010000 Glyma.09G011200 Glyma.09G011400 Glyma.09G013000 Glyma.09G013100 Glyma.09G013800 Glyma.09G014700 Glyma.09G015100 Glyma.09G015200 Glyma.09G015700 Glyma.09G016100 Glyma.09G016200
Glyma.09G016400 Glyma.09G017000 Glyma.09G017600 Glyma.09G017700 Glyma.09G018400 Glyma.09G018500 Glyma.09G019200 Glyma.09G019600 Glyma.09G019700 Glyma.09G019800 Glyma.09G019900 Glyma.09G020000 Glyma.09G021200 Glyma.09G021300 Glyma.09G021500 Glyma.09G021900 Glyma.09G022200 Glyma.09G022500 Glyma.09G022900 Glyma.09G023500 Glyma.09G023600 Glyma.09G024600 Glyma.09G025000 Glyma.09G025300 Glyma.09G025400
Glyma.09G026400 Glyma.09G026600 Glyma.09G026800 Glyma.09G027000 Glyma.09G027200 Glyma.09G027300 Glyma.09G027700 Glyma.09G027800 Glyma.09G029600 Glyma.09G029700 Glyma.09G030000 Glyma.09G030400 Glyma.09G030800 Glyma.09G031400 Glyma.09G031700 Glyma.09G031900 Glyma.09G032300 Glyma.09G032600 Glyma.09G032700 Glyma.09G032800 Glyma.09G033000 Glyma.09G033100 Glyma.09G033200 Glyma.09G033700 Glyma.09G033800
Glyma.09G034000 Glyma.09G034500 Glyma.09G035000 Glyma.09G035300 Glyma.09G035500 Glyma.09G035800 Glyma.09G035900 Glyma.09G036000 Glyma.09G036400 Glyma.09G037100 Glyma.09G037400 Glyma.09G037600 Glyma.09G037800 Glyma.09G038100 Glyma.09G038200 Glyma.09G038700 Glyma.09G038900 Glyma.09G039000 Glyma.09G039100 Glyma.09G039600 Glyma.09G040000 Glyma.09G040100 Glyma.09G040200 Glyma.09G040400 Glyma.09G040500
Glyma.09G040900 Glyma.09G041400 Glyma.09G041600 Glyma.09G041700 Glyma.09G042000 Glyma.09G042300 Glyma.09G042400 Glyma.09G042600 Glyma.09G042700 Glyma.09G042900 Glyma.09G043600 Glyma.09G044300 Glyma.09G045400 Glyma.09G045500 Glyma.09G045900 Glyma.09G046400 Glyma.09G047000 Glyma.09G047600 Glyma.09G048000 Glyma.09G048600 Glyma.09G048700 Glyma.09G049600 Glyma.09G051000 Glyma.09G051200 Glyma.09G052000
Glyma.09G052400 Glyma.09G053000 Glyma.09G054200 Glyma.09G054300 Glyma.09G054600 Glyma.09G056100 Glyma.09G056300 Glyma.09G056400 Glyma.09G056500 Glyma.09G056900 Glyma.09G057000 Glyma.09G057300 Glyma.09G057400 Glyma.09G057500 Glyma.09G057600 Glyma.09G057700 Glyma.09G057800 Glyma.09G057900 Glyma.09G058500 Glyma.09G059200 Glyma.09G059300 Glyma.09G059400 Glyma.09G059600 Glyma.09G059700 Glyma.09G060000
Glyma.09G060100 Glyma.09G060400 Glyma.09G060500 Glyma.09G060600 Glyma.09G061000 Glyma.09G061400 Glyma.09G061700 Glyma.09G062000 Glyma.09G062400 Glyma.09G063000 Glyma.09G063100 Glyma.09G063600 Glyma.09G063700 Glyma.09G063800 Glyma.09G063900 Glyma.09G064200 Glyma.09G064300 Glyma.09G064400 Glyma.09G065700 Glyma.09G066500 Glyma.09G066700 Glyma.09G066900 Glyma.09G067200 Glyma.09G068100 Glyma.09G068300
Glyma.09G068400 Glyma.09G068600 Glyma.09G068700 Glyma.09G068900 Glyma.09G069100 Glyma.09G069300 Glyma.09G069600 Glyma.09G069700 Glyma.09G069800 Glyma.09G070100 Glyma.09G070900 Glyma.09G071400 Glyma.09G071500 Glyma.09G071700 Glyma.09G072400 Glyma.09G072600 Glyma.09G072700 Glyma.09G072800 Glyma.09G073300 Glyma.09G073600 Glyma.09G073700 Glyma.09G074000 Glyma.09G074100 Glyma.09G074300 Glyma.09G074500
Glyma.09G074700 Glyma.09G075000 Glyma.09G075300 Glyma.09G075600 Glyma.09G075700 Glyma.09G076000 Glyma.09G076800 Glyma.09G077700 Glyma.09G078100 Glyma.09G078300 Glyma.09G079100 Glyma.09G079500 Glyma.09G080100 Glyma.09G081800 Glyma.09G081900 Glyma.09G082300 Glyma.09G082400 Glyma.09G082600 Glyma.09G082800 Glyma.09G082900 Glyma.09G083200 Glyma.09G084600 Glyma.09G084700 Glyma.09G087400 Glyma.09G087700
Glyma.09G087800 Glyma.09G088000 Glyma.09G088200 Glyma.09G088700 Glyma.09G089700 Glyma.09G089900 Glyma.09G090100 Glyma.09G091200 Glyma.09G091300 Glyma.09G092200 Glyma.09G092500 Glyma.09G093500 Glyma.09G093900 Glyma.09G094900 Glyma.09G096200 Glyma.09G096400 Glyma.09G096500 Glyma.09G096600 Glyma.09G096900 Glyma.09G097100 Glyma.09G097700 Glyma.09G098000 Glyma.09G098300 Glyma.09G098600 Glyma.09G098900
Glyma.09G099000 Glyma.09G099400 Glyma.09G099500 Glyma.09G101100 Glyma.09G101200 Glyma.09G102100 Glyma.09G102900 Glyma.09G103000 Glyma.09G103100 Glyma.09G103200 Glyma.09G103600 Glyma.09G104000 Glyma.09G104500 Glyma.09G104700 Glyma.09G105000 Glyma.09G105200 Glyma.09G105300 Glyma.09G105400 Glyma.09G105600 Glyma.09G106000 Glyma.09G106600 Glyma.09G107600 Glyma.09G107900 Glyma.09G108000 Glyma.09G108400
Glyma.09G109000 Glyma.09G109200 Glyma.09G109700 Glyma.09G110000 Glyma.09G110200 Glyma.09G110800 Glyma.09G111100 Glyma.09G111200 Glyma.09G111600 Glyma.09G111900 Glyma.09G113100 Glyma.09G113700 Glyma.09G113900 Glyma.09G114000 Glyma.09G114100 Glyma.09G114200 Glyma.09G114600 Glyma.09G114700 Glyma.09G114800 Glyma.09G115000 Glyma.09G115200 Glyma.09G115800 Glyma.09G116100 Glyma.09G116900 Glyma.09G117100
Glyma.09G117200 Glyma.09G117300 Glyma.09G117600 Glyma.09G118600 Glyma.09G118700 Glyma.09G118900 Glyma.09G119100 Glyma.09G119500 Glyma.09G119600 Glyma.09G119700 Glyma.09G119800 Glyma.09G120200 Glyma.09G121100 Glyma.09G122100 Glyma.09G122500 Glyma.09G123300 Glyma.09G123700 Glyma.09G123900 Glyma.09G124700 Glyma.09G124800 Glyma.09G124900 Glyma.09G125800 Glyma.09G126200 Glyma.09G126900 Glyma.09G127400
Glyma.09G127600 Glyma.09G127700 Glyma.09G128500 Glyma.09G129100 Glyma.09G129200 Glyma.09G129700 Glyma.09G130600 Glyma.09G131500 Glyma.09G131600 Glyma.09G131700 Glyma.09G131900 Glyma.09G132300 Glyma.09G132500 Glyma.09G132700 Glyma.09G132800 Glyma.09G133000 Glyma.09G133800 Glyma.09G134700 Glyma.09G136500 Glyma.09G136900 Glyma.09G137000 Glyma.09G137500 Glyma.09G138000 Glyma.09G138300 Glyma.09G138800
Glyma.09G139700 Glyma.09G139900 Glyma.09G140000 Glyma.09G140100 Glyma.09G140200 Glyma.09G140500 Glyma.09G141400 Glyma.09G141800 Glyma.09G142200 Glyma.09G142800 Glyma.09G143600 Glyma.09G143700 Glyma.09G144400 Glyma.09G144800 Glyma.09G145200 Glyma.09G146000 Glyma.09G146500 Glyma.09G146600 Glyma.09G147200 Glyma.09G148200 Glyma.09G148300 Glyma.09G148400 Glyma.09G148800 Glyma.09G149400 Glyma.09G149500
Glyma.09G150000 Glyma.09G150100 Glyma.09G150500 Glyma.09G151300 Glyma.09G152100 Glyma.09G152200 Glyma.09G152300 Glyma.09G152400 Glyma.09G152500 Glyma.09G152700 Glyma.09G152900 Glyma.09G153000 Glyma.09G153100 Glyma.09G153500 Glyma.09G153600 Glyma.09G153700 Glyma.09G154000 Glyma.09G154600 Glyma.09G154800 Glyma.09G154900 Glyma.09G155500 Glyma.09G156100 Glyma.09G156300 Glyma.09G156400 Glyma.09G156800
Glyma.09G156900 Glyma.09G157700 Glyma.09G158100 Glyma.09G158200 Glyma.09G158500 Glyma.09G158900 Glyma.09G160100 Glyma.09G160900 Glyma.09G161300 Glyma.09G162100 Glyma.09G162900 Glyma.09G164500 Glyma.09G165100 Glyma.09G165200 Glyma.09G166200 Glyma.09G166300 Glyma.09G166400 Glyma.09G166700 Glyma.09G167100 Glyma.09G167300 Glyma.09G167900 Glyma.09G168500 Glyma.09G169000 Glyma.09G169400 Glyma.09G169800
Glyma.09G169900 Glyma.09G170000 Glyma.09G170500 Glyma.09G171100 Glyma.09G171400 Glyma.09G171500 Glyma.09G171600 Glyma.09G171900 Glyma.09G172300 Glyma.09G172500 Glyma.09G173000 Glyma.09G173200 Glyma.09G173400 Glyma.09G173500 Glyma.09G174200 Glyma.09G174700 Glyma.09G175800 Glyma.09G175900 Glyma.09G176300 Glyma.09G176600 Glyma.09G176700 Glyma.09G176800 Glyma.09G177000 Glyma.09G177300 Glyma.09G177400
Glyma.09G177800 Glyma.09G178000 Glyma.09G178500 Glyma.09G178700 Glyma.09G178900 Glyma.09G179800 Glyma.09G180500 Glyma.09G180600 Glyma.09G180800 Glyma.09G180900 Glyma.09G181200 Glyma.09G181300 Glyma.09G181400 Glyma.09G181700 Glyma.09G182100 Glyma.09G182200 Glyma.09G182700 Glyma.09G182900 Glyma.09G183600 Glyma.09G183700 Glyma.09G184000 Glyma.09G184800 Glyma.09G185000 Glyma.09G186700 Glyma.09G187100
Glyma.09G187200 Glyma.09G187800 Glyma.09G188900 Glyma.09G189000 Glyma.09G189300 Glyma.09G189500 Glyma.09G189800 Glyma.09G189900 Glyma.09G190400 Glyma.09G190500 Glyma.09G190600 Glyma.09G191000 Glyma.09G191100 Glyma.09G191300 Glyma.09G191600 Glyma.09G192100 Glyma.09G192200 Glyma.09G192400 Glyma.09G192500 Glyma.09G193100 Glyma.09G193500 Glyma.09G194000 Glyma.09G194200 Glyma.09G194400 Glyma.09G194800
Glyma.09G194900 Glyma.09G195100 Glyma.09G195400 Glyma.09G195600 Glyma.09G196200 Glyma.09G196300 Glyma.09G196700 Glyma.09G196800 Glyma.09G196900 Glyma.09G197000 Glyma.09G197400 Glyma.09G197500 Glyma.09G197700 Glyma.09G198000 Glyma.09G198200 Glyma.09G198400 Glyma.09G198900 Glyma.09G199000 Glyma.09G199100 Glyma.09G199300 Glyma.09G199400 Glyma.09G199700 Glyma.09G199900 Glyma.09G200200 Glyma.09G200300
Glyma.09G200500 Glyma.09G200600 Glyma.09G201500 Glyma.09G202100 Glyma.09G202200 Glyma.09G202700 Glyma.09G202800 Glyma.09G203000 Glyma.09G203300 Glyma.09G204600 Glyma.09G204800 Glyma.09G205000 Glyma.09G206100 Glyma.09G206200 Glyma.09G206300 Glyma.09G206700 Glyma.09G207000 Glyma.09G207500 Glyma.09G207900 Glyma.09G208100 Glyma.09G208300 Glyma.09G208700 Glyma.09G209100 Glyma.09G210000 Glyma.09G210600
Glyma.09G211000 Glyma.09G211100 Glyma.09G211200 Glyma.09G211300 Glyma.09G211400 Glyma.09G211600 Glyma.09G212100 Glyma.09G212500 Glyma.09G213000 Glyma.09G213100 Glyma.09G213400 Glyma.09G213500 Glyma.09G213800 Glyma.09G214000 Glyma.09G214100 Glyma.09G214300 Glyma.09G214400 Glyma.09G215300 Glyma.09G215400 Glyma.09G215500 Glyma.09G216000 Glyma.09G216500 Glyma.09G216900 Glyma.09G217300 Glyma.09G217400
Glyma.09G218100 Glyma.09G220800 Glyma.09G221500 Glyma.09G221600 Glyma.09G222100 Glyma.09G222200 Glyma.09G222300 Glyma.09G222800 Glyma.09G223300 Glyma.09G223400 Glyma.09G224000 Glyma.09G224100 Glyma.09G224300 Glyma.09G224800 Glyma.09G224900 Glyma.09G225100 Glyma.09G225200 Glyma.09G225400 Glyma.09G225500 Glyma.09G225600 Glyma.09G225700 Glyma.09G225800 Glyma.09G225900 Glyma.09G226100 Glyma.09G226300
Glyma.09G226400 Glyma.09G226500 Glyma.09G226900 Glyma.09G227000 Glyma.09G227300 Glyma.09G228200 Glyma.09G228300 Glyma.09G229300 Glyma.09G229400 Glyma.09G230000 Glyma.09G230400 Glyma.09G231200 Glyma.09G231800 Glyma.09G232000 Glyma.09G232300 Glyma.09G232400 Glyma.09G232600 Glyma.09G232700 Glyma.09G233200 Glyma.09G234200 Glyma.09G234500 Glyma.09G234800 Glyma.09G235400 Glyma.09G235800 Glyma.09G236200
Glyma.09G236600 Glyma.09G236700 Glyma.09G236800 Glyma.09G236900 Glyma.09G237000 Glyma.09G238200 Glyma.09G238400 Glyma.09G238500 Glyma.09G238700 Glyma.09G238800 Glyma.09G239300 Glyma.09G240300 Glyma.09G240500 Glyma.09G241300 Glyma.09G241400 Glyma.09G241600 Glyma.09G241700 Glyma.09G242100 Glyma.09G242900 Glyma.09G243000 Glyma.09G243100 Glyma.09G243300 Glyma.09G243600 Glyma.09G244500 Glyma.09G244800
Glyma.09G245300 Glyma.09G245500 Glyma.09G245600 Glyma.09G246200 Glyma.09G246500 Glyma.09G246600 Glyma.09G246800 Glyma.09G246900 Glyma.09G247300 Glyma.09G247500 Glyma.09G247600 Glyma.09G248200 Glyma.09G248700 Glyma.09G249100 Glyma.09G249200 Glyma.09G249300 Glyma.09G249400 Glyma.09G249900 Glyma.09G250300 Glyma.09G251200 Glyma.09G251500 Glyma.09G251700 Glyma.09G251800 Glyma.09G252600 Glyma.09G253300
Glyma.09G253400 Glyma.09G253600 Glyma.09G253800 Glyma.09G254000 Glyma.09G254300 Glyma.09G254800 Glyma.09G254900 Glyma.09G255200 Glyma.09G255500 Glyma.09G255700 Glyma.09G256000 Glyma.09G256400 Glyma.09G256500 Glyma.09G256800 Glyma.09G257000 Glyma.09G257700 Glyma.09G257900 Glyma.09G258000 Glyma.09G258200 Glyma.09G258800 Glyma.09G259000 Glyma.09G259100 Glyma.09G259200 Glyma.09G259500 Glyma.09G259600
Glyma.09G260200 Glyma.09G260300 Glyma.09G260400 Glyma.09G260500 Glyma.09G260900 Glyma.09G261200 Glyma.09G261400 Glyma.09G261500 Glyma.09G261700 Glyma.09G262300 Glyma.09G262400 Glyma.09G262600 Glyma.09G262900 Glyma.09G263200 Glyma.09G263500 Glyma.09G263600 Glyma.09G264300 Glyma.09G264900 Glyma.09G265000 Glyma.09G265100 Glyma.09G265500 Glyma.09G266100 Glyma.09G266500 Glyma.09G266600 Glyma.09G266900
Glyma.09G267000 Glyma.09G267600 Glyma.09G267800 Glyma.09G268600 Glyma.09G268700 Glyma.09G269400 Glyma.09G269500 Glyma.09G269900 Glyma.09G270200 Glyma.09G270400 Glyma.09G270500 Glyma.09G271300 Glyma.09G271600 Glyma.09G272600 Glyma.09G272700 Glyma.09G273400 Glyma.09G273900 Glyma.09G274100 Glyma.09G274700 Glyma.09G274900 Glyma.09G275800 Glyma.09G275900 Glyma.09G276800 Glyma.09G276900 Glyma.09G277600
Glyma.09G278000 Glyma.09G278100 Glyma.09G278400 Glyma.09G278600 Glyma.09G279000 Glyma.09G279100 Glyma.09G279700 Glyma.09G279800 Glyma.09G280000 Glyma.09G280500 Glyma.09G280800 Glyma.09G280900 Glyma.09G281100 Glyma.09G281200 Glyma.09G281300 Glyma.09G283000 Glyma.09G283100 Glyma.09G283300 Glyma.09G283800 Glyma.09G285700 Glyma.09G286200 Glyma.09G286400 Glyma.10G000200 Glyma.10G001500 Glyma.10G002100
Glyma.10G002200 Glyma.10G002700 Glyma.10G003500 Glyma.10G003900 Glyma.10G004000 Glyma.10G004700 Glyma.10G004800 Glyma.10G004900 Glyma.10G005300 Glyma.10G005600 Glyma.10G006000 Glyma.10G006600 Glyma.10G006700 Glyma.10G006800 Glyma.10G007800 Glyma.10G008000 Glyma.10G008400 Glyma.10G009200 Glyma.10G010200 Glyma.10G010300 Glyma.10G010600 Glyma.10G010900 Glyma.10G011300 Glyma.10G011700 Glyma.10G012400
Glyma.10G012800 Glyma.10G013000 Glyma.10G013200 Glyma.10G013300 Glyma.10G013600 Glyma.10G013800 Glyma.10G014100 Glyma.10G014200 Glyma.10G014800 Glyma.10G015100 Glyma.10G015300 Glyma.10G015400 Glyma.10G015600 Glyma.10G015700 Glyma.10G016000 Glyma.10G016200 Glyma.10G016400 Glyma.10G016700 Glyma.10G016900 Glyma.10G017000 Glyma.10G017600 Glyma.10G017800 Glyma.10G017900 Glyma.10G018800 Glyma.10G018900
Glyma.10G019700 Glyma.10G020000 Glyma.10G021600 Glyma.10G021900 Glyma.10G022400 Glyma.10G022500 Glyma.10G022900 Glyma.10G023100 Glyma.10G023200 Glyma.10G023400 Glyma.10G023500 Glyma.10G024600 Glyma.10G025000 Glyma.10G025400 Glyma.10G025800 Glyma.10G026300 Glyma.10G026900 Glyma.10G027100 Glyma.10G027600 Glyma.10G027700 Glyma.10G028000 Glyma.10G028300 Glyma.10G028500 Glyma.10G028900 Glyma.10G029300
Glyma.10G029400 Glyma.10G029800 Glyma.10G031100 Glyma.10G031200 Glyma.10G031300 Glyma.10G031700 Glyma.10G031800 Glyma.10G032000 Glyma.10G032100 Glyma.10G032500 Glyma.10G033400 Glyma.10G033600 Glyma.10G033700 Glyma.10G033900 Glyma.10G034100 Glyma.10G034300 Glyma.10G035100 Glyma.10G035200 Glyma.10G035300 Glyma.10G035400 Glyma.10G035600 Glyma.10G035800 Glyma.10G035900 Glyma.10G036300 Glyma.10G036400
Glyma.10G036600 Glyma.10G037100 Glyma.10G037200 Glyma.10G037700 Glyma.10G038100 Glyma.10G038500 Glyma.10G038600 Glyma.10G038800 Glyma.10G039000 Glyma.10G039100 Glyma.10G039500 Glyma.10G039700 Glyma.10G039900 Glyma.10G040000 Glyma.10G040100 Glyma.10G040300 Glyma.10G040900 Glyma.10G041300 Glyma.10G041800 Glyma.10G041900 Glyma.10G042000 Glyma.10G042400 Glyma.10G042500 Glyma.10G043100 Glyma.10G043700
Glyma.10G044000 Glyma.10G044600 Glyma.10G044700 Glyma.10G044900 Glyma.10G045100 Glyma.10G045300 Glyma.10G045600 Glyma.10G046300 Glyma.10G046800 Glyma.10G047000 Glyma.10G047100 Glyma.10G047200 Glyma.10G047600 Glyma.10G048100 Glyma.10G048900 Glyma.10G049300 Glyma.10G049600 Glyma.10G049900 Glyma.10G050000 Glyma.10G050500 Glyma.10G051600 Glyma.10G052300 Glyma.10G052500 Glyma.10G052600 Glyma.10G053600
Glyma.10G053700 Glyma.10G053900 Glyma.10G054800 Glyma.10G054900 Glyma.10G055700 Glyma.10G055800 Glyma.10G056400 Glyma.10G056800 Glyma.10G056900 Glyma.10G057500 Glyma.10G057700 Glyma.10G057900 Glyma.10G058000 Glyma.10G058300 Glyma.10G058500 Glyma.10G058700 Glyma.10G059000 Glyma.10G059500 Glyma.10G059600 Glyma.10G059700 Glyma.10G059900 Glyma.10G060200 Glyma.10G060800 Glyma.10G060900 Glyma.10G061400
Glyma.10G062100 Glyma.10G062200 Glyma.10G063400 Glyma.10G063700 Glyma.10G064300 Glyma.10G064700 Glyma.10G065000 Glyma.10G065200 Glyma.10G065300 Glyma.10G065500 Glyma.10G065600 Glyma.10G065800 Glyma.10G066100 Glyma.10G066200 Glyma.10G066300 Glyma.10G066400 Glyma.10G066600 Glyma.10G066700 Glyma.10G066900 Glyma.10G067100 Glyma.10G067400 Glyma.10G068100 Glyma.10G068500 Glyma.10G068600 Glyma.10G068700
Glyma.10G069000 Glyma.10G069200 Glyma.10G069300 Glyma.10G070700 Glyma.10G071400 Glyma.10G071500 Glyma.10G071600 Glyma.10G071700 Glyma.10G072000 Glyma.10G072200 Glyma.10G072500 Glyma.10G072600 Glyma.10G072800 Glyma.10G073000 Glyma.10G073200 Glyma.10G073400 Glyma.10G073700 Glyma.10G074000 Glyma.10G074400 Glyma.10G075500 Glyma.10G076600 Glyma.10G076700 Glyma.10G077600 Glyma.10G078400 Glyma.10G079300
Glyma.10G079400 Glyma.10G079700 Glyma.10G080100 Glyma.10G080800 Glyma.10G080900 Glyma.10G081000 Glyma.10G081600 Glyma.10G081700 Glyma.10G081900 Glyma.10G082200 Glyma.10G083100 Glyma.10G083200 Glyma.10G083300 Glyma.10G083600 Glyma.10G083900 Glyma.10G084100 Glyma.10G085000 Glyma.10G086100 Glyma.10G086500 Glyma.10G087800 Glyma.10G087900 Glyma.10G088200 Glyma.10G088500 Glyma.10G088700 Glyma.10G089000
Glyma.10G089100 Glyma.10G089600 Glyma.10G089900 Glyma.10G090000 Glyma.10G090600 Glyma.10G091400 Glyma.10G091800 Glyma.10G092600 Glyma.10G092900 Glyma.10G093300 Glyma.10G093500 Glyma.10G093600 Glyma.10G094000 Glyma.10G094500 Glyma.10G094600 Glyma.10G095000 Glyma.10G095200 Glyma.10G095300 Glyma.10G095400 Glyma.10G095600 Glyma.10G095700 Glyma.10G095800 Glyma.10G096000 Glyma.10G096600 Glyma.10G096900
Glyma.10G097200 Glyma.10G097500 Glyma.10G097600 Glyma.10G098200 Glyma.10G099200 Glyma.10G101600 Glyma.10G101800 Glyma.10G102400 Glyma.10G102600 Glyma.10G103100 Glyma.10G103500 Glyma.10G104900 Glyma.10G105200 Glyma.10G106000 Glyma.10G106200 Glyma.10G106500 Glyma.10G106600 Glyma.10G106700 Glyma.10G106900 Glyma.10G107000 Glyma.10G108600 Glyma.10G108700 Glyma.10G109500 Glyma.10G109800 Glyma.10G110600
Glyma.10G111300 Glyma.10G112200 Glyma.10G112900 Glyma.10G113000 Glyma.10G113500 Glyma.10G113900 Glyma.10G114200 Glyma.10G114700 Glyma.10G114800 Glyma.10G116500 Glyma.10G117100 Glyma.10G117200 Glyma.10G117300 Glyma.10G117700 Glyma.10G118100 Glyma.10G118300 Glyma.10G118400 Glyma.10G118800 Glyma.10G118900 Glyma.10G119200 Glyma.10G120000 Glyma.10G120200 Glyma.10G121200 Glyma.10G121600 Glyma.10G122000
Glyma.10G122200 Glyma.10G122400 Glyma.10G122800 Glyma.10G123500 Glyma.10G123600 Glyma.10G123800 Glyma.10G124600 Glyma.10G124800 Glyma.10G125500 Glyma.10G125600 Glyma.10G126700 Glyma.10G127400 Glyma.10G127900 Glyma.10G128100 Glyma.10G128500 Glyma.10G128700 Glyma.10G129200 Glyma.10G129400 Glyma.10G130000 Glyma.10G130100 Glyma.10G130900 Glyma.10G131500 Glyma.10G131600 Glyma.10G132000 Glyma.10G132200
Glyma.10G132300 Glyma.10G132700 Glyma.10G132800 Glyma.10G133300 Glyma.10G133400 Glyma.10G134400 Glyma.10G134800 Glyma.10G135200 Glyma.10G135500 Glyma.10G135600 Glyma.10G136200 Glyma.10G136800 Glyma.10G136900 Glyma.10G137100 Glyma.10G137600 Glyma.10G137900 Glyma.10G138200 Glyma.10G138500 Glyma.10G139100 Glyma.10G139300 Glyma.10G139500 Glyma.10G139600 Glyma.10G139800 Glyma.10G140200 Glyma.10G140400
Glyma.10G140900 Glyma.10G141200 Glyma.10G141300 Glyma.10G141800 Glyma.10G142100 Glyma.10G142600 Glyma.10G142900 Glyma.10G143400 Glyma.10G143500 Glyma.10G143600 Glyma.10G143700 Glyma.10G143900 Glyma.10G144100 Glyma.10G144300 Glyma.10G144600 Glyma.10G144700 Glyma.10G145200 Glyma.10G146000 Glyma.10G146100 Glyma.10G146200 Glyma.10G146300 Glyma.10G147000 Glyma.10G148300 Glyma.10G148400 Glyma.10G148500
Glyma.10G148800 Glyma.10G149100 Glyma.10G149600 Glyma.10G150100 Glyma.10G150200 Glyma.10G150800 Glyma.10G150900 Glyma.10G151800 Glyma.10G152100 Glyma.10G152400 Glyma.10G153600 Glyma.10G154200 Glyma.10G154300 Glyma.10G155000 Glyma.10G155700 Glyma.10G155900 Glyma.10G156300 Glyma.10G156500 Glyma.10G156700 Glyma.10G157000 Glyma.10G157100 Glyma.10G157700 Glyma.10G157900 Glyma.10G158500 Glyma.10G158600
Glyma.10G158700 Glyma.10G158800 Glyma.10G159000 Glyma.10G159300 Glyma.10G159500 Glyma.10G159900 Glyma.10G160100 Glyma.10G160200 Glyma.10G160600 Glyma.10G160700 Glyma.10G161100 Glyma.10G161300 Glyma.10G161600 Glyma.10G161800 Glyma.10G162000 Glyma.10G162400 Glyma.10G162500 Glyma.10G162600 Glyma.10G162800 Glyma.10G163200 Glyma.10G163600 Glyma.10G164700 Glyma.10G164800 Glyma.10G165800 Glyma.10G166700
Glyma.10G167800 Glyma.10G168100 Glyma.10G168200 Glyma.10G168700 Glyma.10G169600 Glyma.10G170200 Glyma.10G170300 Glyma.10G171800 Glyma.10G172000 Glyma.10G172300 Glyma.10G172500 Glyma.10G172600 Glyma.10G172800 Glyma.10G172900 Glyma.10G173000 Glyma.10G173600 Glyma.10G173700 Glyma.10G173800 Glyma.10G174200 Glyma.10G174500 Glyma.10G175000 Glyma.10G175200 Glyma.10G175300 Glyma.10G175500 Glyma.10G175600
Glyma.10G175900 Glyma.10G176000 Glyma.10G176200 Glyma.10G176600 Glyma.10G176900 Glyma.10G177000 Glyma.10G177300 Glyma.10G177400 Glyma.10G177600 Glyma.10G177700 Glyma.10G177900 Glyma.10G178200 Glyma.10G178600 Glyma.10G179300 Glyma.10G180700 Glyma.10G181100 Glyma.10G181200 Glyma.10G181500 Glyma.10G181800 Glyma.10G182700 Glyma.10G183100 Glyma.10G183400 Glyma.10G183600 Glyma.10G184200 Glyma.10G184500
Glyma.10G185600 Glyma.10G185700 Glyma.10G186700 Glyma.10G188200 Glyma.10G188400 Glyma.10G189200 Glyma.10G189300 Glyma.10G189500 Glyma.10G189600 Glyma.10G189700 Glyma.10G189800 Glyma.10G189900 Glyma.10G190100 Glyma.10G190200 Glyma.10G190300 Glyma.10G190400 Glyma.10G190600 Glyma.10G191200 Glyma.10G191400 Glyma.10G191600 Glyma.10G192000 Glyma.10G192600 Glyma.10G192800 Glyma.10G192900 Glyma.10G193200
Glyma.10G193700 Glyma.10G194700 Glyma.10G194800 Glyma.10G195400 Glyma.10G195900 Glyma.10G196600 Glyma.10G197100 Glyma.10G198100 Glyma.10G199300 Glyma.10G199400 Glyma.10G200700 Glyma.10G200800 Glyma.10G201200 Glyma.10G201500 Glyma.10G202200 Glyma.10G202300 Glyma.10G202500 Glyma.10G203000 Glyma.10G203100 Glyma.10G203400 Glyma.10G203600 Glyma.10G203900 Glyma.10G204300 Glyma.10G204400 Glyma.10G204500
Glyma.10G204600 Glyma.10G204700 Glyma.10G204800 Glyma.10G204900 Glyma.10G205100 Glyma.10G205200 Glyma.10G205500 Glyma.10G205600 Glyma.10G205900 Glyma.10G206000 Glyma.10G206700 Glyma.10G206800 Glyma.10G206900 Glyma.10G207100 Glyma.10G207200 Glyma.10G207500 Glyma.10G207800 Glyma.10G208200 Glyma.10G208400 Glyma.10G208600 Glyma.10G209100 Glyma.10G209400 Glyma.10G209700 Glyma.10G209800 Glyma.10G210200

Regulon: Glyma.18G224500 targets
